L-histidine degradation into L-glutamate in Pedobacter psychrodurus

Class: Amino-acid degradation. Proteins placed by automatic annotation (unreviewed entries).

Sub-pathway: N-formimidoyl-L-glutamate from L-histidine
Step 1 of 3: histidine ammonia-lyase (EC 4.3.1.3). Genes: hutH (EZ456_07755, A0A4R0PXZ5)
  L-histidine = trans-urocanate + NH4(+) [RHEA:21232]
Step 2 of 3: urocanate hydratase (EC 4.2.1.49). Genes: EZ456_07760 (A0A4R0Q1A7)
  4-imidazolone-5-propanoate = trans-urocanate + H2O [RHEA:13101]
Step 3 of 3: imidazolonepropionase (EC 3.5.2.7). Genes: hutI (EZ456_24520, A0A4R0PE88)
  4-imidazolone-5-propanoate + H2O = N-formimidoyl-L-glutamate [RHEA:23660]
